Organism: Gallus gallus

Inferred computationally, by protein orthology, from the curated human pathway; names of forms and residue numbers follow that pathway's proteins.

Steps (the source gives no order):

1. SEMA3E binds to PLXND1
Reaction: PLXND1 [plasma membrane] + SEMA3E [extracellular region] → SEMA3A:PLXND1 [plasma membrane]
Where:
  SEMA3A:PLXND1 = complex of PLXND1, SEMA3E
Evidence (PubMed): 15550623

2. SEMA4D interacts with CD45
Reaction: SEMA4D + PTPRC → SEMA4D:PTPRC
Location: plasma membrane
Where:
  SEMA4D:PTPRC = complex of SEMA4D, PTPRC
Evidence (PubMed): 10648410, 8955171

3. SEMA4D interacts with CD72
Reaction: SEMA4D + CD72 → SEMA4D:CD72
Location: plasma membrane
Where:
  SEMA4D:CD72 = complex of CD72, SEMA4D
Evidence (PubMed): 12882840, 11114375

Members (5): CD72, PLXND1, PTPRC, SEMA3E, SEMA4D

Name of the pathway: Other semaphorin interactions
Reactome R-GGA-416700

Part of: Semaphorin interactions

Evidence (PubMed): 23050142, 16314868